Regulon: Zpz_sc00047.1.g00410.1.am.mk targets (part 4 of 17)
Species: Zoysia pacifica
Database: PlantRegMap

Genes with the motif in their promoter, continued:
Zpz_sc00218.1.g00230.1.am.mk, Zpz_sc00501.1.g00100.1.sm.mkhc, Zpz_sc00485.1.g00050.1.sm.mkhc, Zpz_sc00700.1.g00290.1.am.mk, Zpz_sc00471.1.g00370.1.sm.mkhc, Zpz_sc00923.1.g00150.1.am.mkhc, Zpz_sc00091.1.g00290.1.es.mkhc, Zpz_sc00936.1.g00030.1.sm.mkhc, Zpz_sc01271.1.g00140.1.am.mk, Zpz_sc00365.1.g00260.1.sm.mk, Zpz_sc00889.1.g00100.1.sm.mkhc, Zpz_sc00621.1.g00070.1.sm.mkhc, Zpz_sc01537.1.g00030.1.sm.mkhc, Zpz_sc00036.1.g01090.1.sm.mkhc, Zpz_sc00145.1.g00050.1.am.mk, Zpz_sc00377.1.g00330.1.sm.mkhc, Zpz_sc00145.1.g00410.1.am.mk, Zpz_sc02444.1.g00020.1.sm.mkhc, Zpz_sc03612.1.g00060.1.sm.mkhc, Zpz_sc00782.1.g00070.1.sm.mk, Zpz_sc02321.1.g00030.1.am.mkhc, Zpz_sc00368.1.g00380.1.sm.mkhc, Zpz_sc04168.1.g00010.1.sm.mkhc, Zpz_sc03126.1.g00070.1.am.mk, Zpz_sc01559.1.g00150.1.sm.mkhc,
Zpz_sc02244.1.g00080.1.sm.mk, Zpz_sc00056.1.g00230.1.sm.mk, Zpz_sc02575.1.g00040.1.sm.mkhc, Zpz_sc02159.1.g00040.1.sm.mkhc, Zpz_sc00733.1.g00020.1.am.mk, Zpz_sc01152.1.g00020.1.am.mk, Zpz_sc00411.1.g00170.1.am.mk, Zpz_sc05492.1.g00010.1.am.mk, Zpz_sc00026.1.g00330.1.sm.mkhc, Zpz_sc00586.1.g00270.1.am.mkhc, Zpz_sc01717.1.g00120.1.am.mk, Zpz_sc00263.1.g00430.1.sm.mkhc, Zpz_sc00644.1.g00220.1.sm.mkhc, Zpz_sc03072.1.g00060.1.am.mkhc, Zpz_sc01171.1.g00070.1.sm.mk, Zpz_sc02569.1.g00040.1.am.mk, Zpz_sc00951.1.g00020.1.am.mkhc, Zpz_sc00251.1.g00250.1.am.mkhc, Zpz_sc08548.1.g00020.1.sm.mk, Zpz_sc00127.1.g00080.1.sm.mk, Zpz_sc02456.1.g00140.1.am.mk, Zpz_sc00209.1.g00230.1.am.mkhc, Zpz_sc01527.1.g00050.1.sm.mk, Zpz_sc00032.1.g00190.1.sm.mk, Zpz_sc05637.1.g00010.1.am.mk,
Zpz_sc02927.1.g00030.1.am.mk, Zpz_sc04534.1.g00010.1.am.mk, Zpz_sc00197.1.g00150.1.am.mkhc, Zpz_sc00146.1.g00380.1.am.mk, Zpz_sc01784.1.g00100.1.sm.mkhc, Zpz_sc01047.1.g00210.1.sm.mk, Zpz_sc00478.1.g00020.1.sm.mkhc, Zpz_sc01641.1.g00070.1.sm.mk, Zpz_sc01189.1.g00050.1.am.mk, Zpz_sc02904.1.g00040.1.am.mk, Zpz_sc00067.1.g00050.1.sm.mkhc, Zpz_sc00001.1.g00670.1.sm.mkhc, Zpz_sc00495.1.g00120.1.es.mkhc, Zpz_sc02071.1.g00080.1.am.mkhc, Zpz_sc00465.1.g00180.1.am.mk, Zpz_sc03498.1.g00040.1.sm.mk, Zpz_sc01228.1.g00050.1.am.mk, Zpz_sc02434.1.g00060.1.sm.mkhc, Zpz_sc03605.1.g00050.1.am.mk, Zpz_sc00206.1.g00480.1.sm.mkhc, Zpz_sc01011.1.g00070.1.sm.mkhc, Zpz_sc00027.1.g01060.1.sm.mkhc, Zpz_sc01938.1.g00050.1.sm.mkhc, Zpz_sc00468.1.g00230.1.am.mk, Zpz_sc01547.1.g00110.1.am.mk,
Zpz_sc00406.1.g00240.1.sm.mkhc, Zpz_sc00267.1.g00280.1.sm.mk, Zpz_sc00414.1.g00320.1.am.mk, Zpz_sc00896.1.g00020.1.am.mk, Zpz_sc02370.1.g00090.1.am.mk, Zpz_sc00275.1.g00520.1.sm.mk, Zpz_sc00039.1.g00420.1.sm.mkhc, Zpz_sc00948.1.g00180.1.sm.mk, Zpz_sc01187.1.g00080.1.sm.mk, Zpz_sc01388.1.g00080.1.sm.mkhc, Zpz_sc04384.1.g00020.1.am.mk, Zpz_sc00252.1.g00100.1.sm.mk, Zpz_sc00166.1.g00120.1.am.mk, Zpz_sc00291.1.g00220.1.sm.mk, Zpz_sc00337.1.g00220.1.sm.mkhc, Zpz_sc00004.1.g00220.1.sm.mkhc, Zpz_sc00120.1.g00110.1.sm.mk, Zpz_sc01296.1.g00260.1.sm.mkhc, Zpz_sc02465.1.g00140.1.sm.mk, Zpz_sc00550.1.g00350.1.am.mkhc, Zpz_sc00001.1.g01800.1.am.mk, Zpz_sc00798.1.g00140.1.am.mk, Zpz_sc03231.1.g00040.1.sm.mkhc, Zpz_sc00249.1.g00140.1.am.mk, Zpz_sc03452.1.g00040.1.sm.mk,
Zpz_sc00244.1.g00360.1.sm.mkhc, Zpz_sc00117.1.g00060.1.am.mk, Zpz_sc02153.1.g00020.1.sm.mk, Zpz_sc01372.1.g00040.1.am.mk, Zpz_sc01121.1.g00040.1.am.mk, Zpz_sc00373.1.g00270.1.sm.mkhc, Zpz_sc02138.1.g00010.1.am.mk, Zpz_sc02132.1.g00050.1.am.mk, Zpz_sc00514.1.g00100.1.sm.mk, Zpz_sc00420.1.g00230.1.sm.mk, Zpz_sc01260.1.g00080.1.sm.mk, Zpz_sc00633.1.g00230.1.sm.mk, Zpz_sc00719.1.g00180.1.am.mk, Zpz_sc01667.1.g00050.1.am.mk, Zpz_sc03501.1.g00080.1.sm.mk, Zpz_sc00930.1.g00220.1.am.mk, Zpz_sc01222.1.g00050.1.am.mk, Zpz_sc03733.1.g00040.1.sm.mkhc, Zpz_sc03249.1.g00050.1.sm.mk, Zpz_sc02448.1.g00060.1.am.mk, Zpz_sc00283.1.g00100.1.am.mk, Zpz_sc02334.1.g00010.1.am.mk, Zpz_sc03174.1.g00050.1.sm.mk, Zpz_sc05228.1.g00020.1.sm.mkhc, Zpz_sc00438.1.g00400.1.sm.mkhc,
Zpz_sc01333.1.g00120.1.sm.mk, Zpz_sc01580.1.g00050.1.sm.mkhc, Zpz_sc00091.1.g00460.1.sm.mkhc, Zpz_sc01160.1.g00130.1.sm.mk, Zpz_sc00739.1.g00120.1.sm.mkhc, Zpz_sc00039.1.g00590.1.sm.mk, Zpz_sc01352.1.g00110.1.sm.mk, Zpz_sc02421.1.g00070.1.am.mk, Zpz_sc00541.1.g00100.1.sm.mkhc, Zpz_sc00165.1.g00050.1.sm.mk, Zpz_sc00205.1.g00070.1.sm.mkhc, Zpz_sc00460.1.g00140.1.sm.mkhc, Zpz_sc01467.1.g00070.1.am.mk, Zpz_sc03187.1.g00030.1.am.mk, Zpz_sc00357.1.g00210.1.am.mk, Zpz_sc02296.1.g00040.1.am.mk, Zpz_sc00181.1.g00450.1.sm.mk, Zpz_sc03671.1.g00020.1.am.mk, Zpz_sc01094.1.g00120.1.am.mk, Zpz_sc00018.1.g00380.1.am.mk, Zpz_sc02939.1.g00040.1.sm.mk, Zpz_sc00361.1.g00050.1.am.mk, Zpz_sc08629.1.g00010.1.am.mk, Zpz_sc00527.1.g00340.1.sm.mk, Zpz_sc00172.1.g00230.1.sm.mkhc,
Zpz_sc00481.1.g00040.1.sm.mkhc, Zpz_sc00382.1.g00050.1.sm.mkhc, Zpz_sc01624.1.g00090.1.sm.mk, Zpz_sc00682.1.g00120.1.sm.mkhc, Zpz_sc01738.1.g00040.1.sm.mkhc, Zpz_sc00081.1.g00090.1.sm.mk, Zpz_sc00298.1.g00260.1.am.mk, Zpz_sc01012.1.g00140.1.am.mk, Zpz_sc00266.1.g00230.1.sm.mkhc, Zpz_sc10369.1.g00020.1.am.mk, Zpz_sc00606.1.g00060.1.am.mk, Zpz_sc01954.1.g00050.1.sm.mkhc, Zpz_sc05103.1.g00010.1.am.mk, Zpz_sc01560.1.g00020.1.sm.mkhc, Zpz_sc00564.1.g00310.1.sm.mk, Zpz_sc00003.1.g01510.1.sm.mkhc, Zpz_sc00109.1.g00140.1.sm.mkhc, Zpz_sc00552.1.g00080.1.sm.mkhc, Zpz_sc00047.1.g00290.1.am.mkhc, Zpz_sc00278.1.g00420.1.sm.mkhc, Zpz_sc00921.1.g00040.1.sm.mk, Zpz_sc01254.1.g00110.1.am.mk, Zpz_sc00676.1.g00160.1.sm.mkhc, Zpz_sc00445.1.g00250.1.sm.mk, Zpz_sc00200.1.g00180.1.sm.mk,
Zpz_sc02009.1.g00080.1.sm.mkhc, Zpz_sc03080.1.g00100.1.am.mk, Zpz_sc00058.1.g00400.1.am.mk, Zpz_sc00322.1.g00240.1.sm.mkhc, Zpz_sc03881.1.g00020.1.am.mkhc, Zpz_sc00029.1.g00820.1.sm.mk, Zpz_sc00942.1.g00030.1.am.mk, Zpz_sc00502.1.g00150.1.sm.mk, Zpz_sc01580.1.g00080.1.am.mk, Zpz_sc01615.1.g00030.1.sm.mk, Zpz_sc04364.1.g00040.1.am.mk, Zpz_sc00088.1.g00550.1.sm.mkhc, Zpz_sc01489.1.g00120.1.sm.mkhc, Zpz_sc01819.1.g00090.1.sm.mk, Zpz_sc01277.1.g00210.1.am.mk, Zpz_sc03884.1.g00030.1.sm.mkhc, Zpz_sc01659.1.g00020.1.am.mk, Zpz_sc06167.1.g00010.1.sm.mk, Zpz_sc02302.1.g00040.1.am.mk, Zpz_sc03690.1.g00040.1.sm.mkhc, Zpz_sc00058.1.g00740.1.am.mk, Zpz_sc00032.1.g00540.1.sm.mk, Zpz_sc01276.1.g00010.1.am.mk, Zpz_sc00620.1.g00130.1.am.mkhc, Zpz_sc00980.1.g00090.1.am.mk,
Zpz_sc04528.1.g00030.1.sm.mk, Zpz_sc03703.1.g00030.1.sm.mkhc, Zpz_sc00309.1.g00420.1.es.mkhc, Zpz_sc00168.1.g00540.1.am.mk, Zpz_sc01036.1.g00080.1.sm.mk, Zpz_sc00088.1.g00100.1.am.mk, Zpz_sc01323.1.g00030.1.sm.mk, Zpz_sc01500.1.g00080.1.am.mk, Zpz_sc01610.1.g00080.1.am.mk, Zpz_sc00262.1.g00040.1.sm.mk, Zpz_sc00049.1.g00040.1.sm.mkhc, Zpz_sc00530.1.g00290.1.am.mk, Zpz_sc01655.1.g00070.1.sm.mkhc, Zpz_sc03585.1.g00080.1.es.mkhc, Zpz_sc00041.1.g00090.1.sm.mk, Zpz_sc01077.1.g00060.1.sm.mkhc, Zpz_sc00341.1.g00090.1.am.mkhc, Zpz_sc03424.1.g00010.1.sm.mkhc, Zpz_sc02137.1.g00040.1.sm.mkhc, Zpz_sc03693.1.g00020.1.am.mk, Zpz_sc00027.1.g00360.1.am.mk, Zpz_sc02676.1.g00060.1.am.mkhc, Zpz_sc00110.1.g00170.1.am.mk, Zpz_sc05681.1.g00020.1.am.mk, Zpz_sc00418.1.g00260.1.sm.mkhc,
Zpz_sc00240.1.g00020.1.am.mk, Zpz_sc02346.1.g00090.1.sm.mkhc, Zpz_sc02407.1.g00100.1.sm.mk, Zpz_sc00414.1.g00060.1.sm.mk, Zpz_sc01174.1.g00030.1.sm.mkhc, Zpz_sc02078.1.g00030.1.am.mk, Zpz_sc00232.1.g00360.1.sm.mkhc, Zpz_sc04180.1.g00060.1.sm.mk, Zpz_sc00016.1.g01480.1.sm.mk, Zpz_sc00090.1.g00290.1.sm.mk, Zpz_sc00804.1.g00230.1.sm.mkhc, Zpz_sc00348.1.g00160.1.sm.mk, Zpz_sc01809.1.g00080.1.am.mk, Zpz_sc00011.1.g00270.1.am.mkhc, Zpz_sc04674.1.g00020.1.sm.mk, Zpz_sc09808.1.g00010.1.am.mk, Zpz_sc01135.1.g00010.1.sm.mkhc, Zpz_sc03906.1.g00030.1.am.mk, Zpz_sc00030.1.g00370.1.sm.mk, Zpz_sc01521.1.g00080.1.sm.mkhc, Zpz_sc00317.1.g00190.1.sm.mk, Zpz_sc00165.1.g00530.1.sm.mk, Zpz_sc01070.1.g00020.1.am.mk, Zpz_sc00363.1.g00050.1.sm.mk, Zpz_sc00173.1.g00100.1.am.mk,
Zpz_sc00155.1.g00460.1.sm.mkhc, Zpz_sc01287.1.g00140.1.am.mkhc, Zpz_sc03617.1.g00020.1.am.mkhc, Zpz_sc00735.1.g00090.1.am.mk, Zpz_sc00310.1.g00110.1.es.mkhc, Zpz_sc00530.1.g00270.1.am.mkhc, Zpz_sc02423.1.g00010.1.sm.mk, Zpz_sc00350.1.g00060.1.am.mk, Zpz_sc02221.1.g00060.1.sm.mkhc, Zpz_sc00854.1.g00350.1.sm.mkhc, Zpz_sc00238.1.g00150.1.am.mk, Zpz_sc02837.1.g00030.1.am.mk, Zpz_sc01142.1.g00140.1.am.mk, Zpz_sc00038.1.g00020.1.am.mk, Zpz_sc00435.1.g00380.1.sm.mkhc, Zpz_sc00187.1.g00500.1.am.mk, Zpz_sc01461.1.g00020.1.am.mk, Zpz_sc00196.1.g00270.1.sm.mkhc, Zpz_sc00104.1.g00040.1.am.mk, Zpz_sc02242.1.g00090.1.sm.mk, Zpz_sc06412.1.g00010.1.sm.mkhc, Zpz_sc01852.1.g00050.1.am.mkhc, Zpz_sc00441.1.g00190.1.am.mkhc, Zpz_sc10118.1.g00020.1.am.mk, Zpz_sc03442.1.g00020.1.am.mk,
Zpz_sc02812.1.g00100.1.am.mk, Zpz_sc00372.1.g00030.1.sm.mkhc, Zpz_sc02452.1.g00040.1.sm.mkhc, Zpz_sc00369.1.g00060.1.sm.mkhc, Zpz_sc00550.1.g00380.1.am.mkhc, Zpz_sc00923.1.g00210.1.sm.mkhc, Zpz_sc00017.1.g00800.1.sm.mkhc, Zpz_sc03037.1.g00010.1.sm.mkhc, Zpz_sc00764.1.g00290.1.am.mk, Zpz_sc00746.1.g00220.1.am.mk, Zpz_sc00157.1.g00550.1.am.mk, Zpz_sc00621.1.g00040.1.sm.mkhc, Zpz_sc00286.1.g00430.1.sm.mk, Zpz_sc00513.1.g00060.1.sm.mk, Zpz_sc07836.1.g00010.1.sm.mk, Zpz_sc00954.1.g00020.1.am.mk, Zpz_sc00365.1.g00070.1.sm.mkhc, Zpz_sc04426.1.g00030.1.am.mkhc, Zpz_sc01038.1.g00120.1.am.mkhc, Zpz_sc00576.1.g00290.1.sm.mk, Zpz_sc01198.1.g00130.1.am.mk, Zpz_sc00358.1.g00100.1.sm.mkhc, Zpz_sc01332.1.g00020.1.sm.mkhc, Zpz_sc00759.1.g00130.1.sm.mkhc, Zpz_sc01304.1.g00120.1.sm.mk,
Zpz_sc00485.1.g00070.1.am.mk, Zpz_sc00636.1.g00090.1.sm.mk, Zpz_sc01737.1.g00090.1.sm.mkhc, Zpz_sc02370.1.g00050.1.sm.mkhc, Zpz_sc00479.1.g00080.1.sm.mk, Zpz_sc02088.1.g00130.1.am.mk, Zpz_sc00108.1.g00520.1.am.mk, Zpz_sc00126.1.g00200.1.am.mk, Zpz_sc01335.1.g00180.1.am.mk, Zpz_sc01780.1.g00030.1.sm.mkhc, Zpz_sc00015.1.g00480.1.sm.mk, Zpz_sc00523.1.g00220.1.sm.mkhc, Zpz_sc01989.1.g00050.1.am.mkhc, Zpz_sc00209.1.g00530.1.sm.mk, Zpz_sc01467.1.g00060.1.sm.mkhc, Zpz_sc00919.1.g00090.1.am.mk, Zpz_sc02899.1.g00010.1.am.mk, Zpz_sc03315.1.g00020.1.sm.mkhc, Zpz_sc00399.1.g00140.1.sm.mkhc, Zpz_sc00835.1.g00310.1.am.mk, Zpz_sc01882.1.g00090.1.am.mkhc, Zpz_sc04982.1.g00010.1.am.mk, Zpz_sc01947.1.g00060.1.sm.mkhc, Zpz_sc02401.1.g00110.1.am.mk, Zpz_sc01963.1.g00180.1.sm.mkhc,
Zpz_sc02761.1.g00020.1.am.mkhc, Zpz_sc00889.1.g00310.1.sm.mkhc, Zpz_sc01429.1.g00110.1.am.mk, Zpz_sc00288.1.g00020.1.sm.mk, Zpz_sc00057.1.g00520.1.sm.mkhc, Zpz_sc00053.1.g00360.1.sm.mkhc, Zpz_sc00676.1.g00050.1.am.mk, Zpz_sc00095.1.g00460.1.sm.mkhc, Zpz_sc00238.1.g00260.1.am.mk, Zpz_sc00004.1.g00090.1.am.mk, Zpz_sc01375.1.g00070.1.sm.mk, Zpz_sc01591.1.g00140.1.sm.mk, Zpz_sc03383.1.g00100.1.am.mk, Zpz_sc02109.1.g00080.1.sm.mkhc, Zpz_sc02155.1.g00150.1.sm.mkhc, Zpz_sc02717.1.g00020.1.sm.mkhc, Zpz_sc01009.1.g00020.1.am.mk, Zpz_sc00023.1.g00360.1.sm.mkhc, Zpz_sc04586.1.g00030.1.am.mkhc, Zpz_sc02445.1.g00010.1.sm.mk, Zpz_sc01478.1.g00030.1.am.mk, Zpz_sc01315.1.g00120.1.sm.mk, Zpz_sc04946.1.g00020.1.am.mk, Zpz_sc00124.1.g00110.1.am.mk, Zpz_sc00008.1.g01100.1.sm.mk,
Zpz_sc01486.1.g00110.1.am.mk, Zpz_sc01398.1.g00090.1.sm.mkhc, Zpz_sc02060.1.g00060.1.sm.mkhc, Zpz_sc02077.1.g00020.1.am.mk, Zpz_sc00734.1.g00130.1.am.mk, Zpz_sc00095.1.g00290.1.sm.mk, Zpz_sc00066.1.g00010.1.sm.mk, Zpz_sc04161.1.g00030.1.sm.mk, Zpz_sc01833.1.g00030.1.am.mk, Zpz_sc00628.1.g00160.1.sm.mk, Zpz_sc00627.1.g00410.1.sm.mkhc, Zpz_sc00040.1.g00400.1.am.mk, Zpz_sc03727.1.g00050.1.am.mk, Zpz_sc00838.1.g00060.1.sm.mkhc, Zpz_sc00155.1.g00500.1.am.mk, Zpz_sc00468.1.g00210.1.sm.mk, Zpz_sc02210.1.g00080.1.am.mk, Zpz_sc00908.1.g00210.1.am.mk, Zpz_sc00242.1.g00080.1.sm.mk, Zpz_sc01184.1.g00040.1.sm.mkhc, Zpz_sc00148.1.g00350.1.sm.mk, Zpz_sc00344.1.g00150.1.sm.mk, Zpz_sc00374.1.g00310.1.sm.mkhc, Zpz_sc00697.1.g00420.1.sm.mkhc, Zpz_sc00123.1.g00150.1.am.mkhc,
Zpz_sc01394.1.g00080.1.am.mk, Zpz_sc02339.1.g00020.1.am.mk, Zpz_sc00086.1.g00330.1.am.mk, Zpz_sc00695.1.g00220.1.sm.mkhc, Zpz_sc00372.1.g00440.1.sm.mk, Zpz_sc01488.1.g00120.1.sm.mk, Zpz_sc01194.1.g00010.1.sm.mkhc, Zpz_sc00834.1.g00030.1.sm.mk, Zpz_sc04157.1.g00030.1.am.mkhc, Zpz_sc02110.1.g00140.1.am.mk, Zpz_sc01425.1.g00050.1.sm.mkhc, Zpz_sc00851.1.g00150.1.es.mkhc, Zpz_sc02735.1.g00050.1.am.mkhc, Zpz_sc00321.1.g00090.1.sm.mkhc, Zpz_sc00024.1.g00010.1.sm.mkhc, Zpz_sc00231.1.g00210.1.sm.mkhc, Zpz_sc02492.1.g00050.1.am.mk, Zpz_sc01635.1.g00050.1.sm.mk, Zpz_sc02044.1.g00010.1.am.mk, Zpz_sc00434.1.g00350.1.am.mk, Zpz_sc02769.1.g00020.1.sm.mk, Zpz_sc00273.1.g00080.1.sm.mkhc, Zpz_sc01034.1.g00190.1.am.mk, Zpz_sc00581.1.g00190.1.am.mk, Zpz_sc02412.1.g00010.1.am.mk,
Zpz_sc00146.1.g00480.1.am.mk, Zpz_sc02054.1.g00070.1.am.mk, Zpz_sc00130.1.g00070.1.am.mk, Zpz_sc01773.1.g00070.1.sm.mkhc, Zpz_sc00996.1.g00100.1.am.mkhc, Zpz_sc01056.1.g00050.1.sm.mkhc, Zpz_sc01782.1.g00040.1.sm.mk, Zpz_sc02615.1.g00070.1.sm.mk, Zpz_sc01713.1.g00150.1.sm.mkhc, Zpz_sc02168.1.g00020.1.am.mk, Zpz_sc01087.1.g00120.1.sm.mkhc, Zpz_sc00001.1.g01340.1.am.mk, Zpz_sc02840.1.g00020.1.am.mkhc, Zpz_sc03864.1.g00020.1.am.mk, Zpz_sc00426.1.g00190.1.am.mkhc, Zpz_sc00863.1.g00090.1.sm.mk, Zpz_sc03610.1.g00040.1.sm.mk, Zpz_sc00667.1.g00040.1.sm.mk, Zpz_sc01861.1.g00090.1.am.mk, Zpz_sc00945.1.g00040.1.sm.mkhc, Zpz_sc03136.1.g00020.1.sm.mk, Zpz_sc02273.1.g00020.1.am.mk, Zpz_sc01714.1.g00090.1.sm.mk, Zpz_sc01369.1.g00030.1.am.mk, Zpz_sc00690.1.g00280.1.am.mk,
Zpz_sc00506.1.g00140.1.sm.mkhc, Zpz_sc00045.1.g00170.1.am.mkhc, Zpz_sc02531.1.g00010.1.sm.mkhc, Zpz_sc03231.1.g00020.1.sm.mk, Zpz_sc00565.1.g00300.1.sm.mkhc, Zpz_sc02893.1.g00020.1.sm.mkhc, Zpz_sc00007.1.g01480.1.sm.mkhc, Zpz_sc00053.1.g00470.1.am.mkhc, Zpz_sc01655.1.g00090.1.sm.mk, Zpz_sc00448.1.g00090.1.sm.mkhc, Zpz_sc01552.1.g00160.1.sm.mkhc, Zpz_sc00058.1.g00850.1.sm.mk, Zpz_sc04992.1.g00010.1.am.mk, Zpz_sc06046.1.g00020.1.am.mk, Zpz_sc00936.1.g00050.1.am.mk, Zpz_sc03021.1.g00050.1.sm.mk, Zpz_sc00026.1.g00020.1.am.mkhc, Zpz_sc02872.1.g00060.1.sm.mkhc, Zpz_sc00533.1.g00330.1.am.mk, Zpz_sc00306.1.g00400.1.sm.mk, Zpz_sc01508.1.g00020.1.es.mkhc, Zpz_sc03448.1.g00070.1.sm.mkhc, Zpz_sc04584.1.g00010.1.am.mk, Zpz_sc00012.1.g00760.1.am.mk, Zpz_sc07076.1.g00020.1.am.mk,
Zpz_sc02025.1.g00030.1.am.mk, Zpz_sc01969.1.g00080.1.am.mk, Zpz_sc01217.1.g00080.1.sm.mkhc, Zpz_sc01196.1.g00230.1.am.mkhc, Zpz_sc01594.1.g00110.1.sm.mkhc, Zpz_sc06018.1.g00030.1.am.mk, Zpz_sc02080.1.g00090.1.sm.mkhc, Zpz_sc00039.1.g00030.1.am.mk, Zpz_sc00835.1.g00190.1.sm.mkhc, Zpz_sc00165.1.g00380.1.sm.mkhc, Zpz_sc01826.1.g00010.1.sm.mkhc, Zpz_sc00175.1.g00500.1.sm.mk, Zpz_sc02268.1.g00130.1.sm.mk, Zpz_sc04732.1.g00020.1.am.mk, Zpz_sc01712.1.g00080.1.sm.mkhc, Zpz_sc00416.1.g00190.1.sm.mk, Zpz_sc01468.1.g00120.1.sm.mkhc, Zpz_sc00899.1.g00140.1.sm.mkhc, Zpz_sc00016.1.g00710.1.sm.mk, Zpz_sc00865.1.g00160.1.am.mk, Zpz_sc00219.1.g00280.1.am.mk, Zpz_sc00563.1.g00370.1.am.mk, Zpz_sc02835.1.g00020.1.sm.mkhc, Zpz_sc01128.1.g00090.1.sm.mkhc, Zpz_sc00089.1.g00080.1.sm.mkhc,
Zpz_sc00400.1.g00200.1.sm.mk, Zpz_sc00352.1.g00020.1.am.mk, Zpz_sc00511.1.g00090.1.sm.mk, Zpz_sc00084.1.g00120.1.am.mk, Zpz_sc00635.1.g00160.1.sm.mk, Zpz_sc00277.1.g00210.1.sm.mk, Zpz_sc01714.1.g00120.1.am.mk, Zpz_sc02759.1.g00050.1.sm.mkhc, Zpz_sc00588.1.g00290.1.am.mk, Zpz_sc00265.1.g00020.1.sm.mk, Zpz_sc00050.1.g00960.1.am.mk, Zpz_sc01689.1.g00160.1.sm.mkhc, Zpz_sc02434.1.g00010.1.am.mk, Zpz_sc00027.1.g01110.1.sm.mkhc, Zpz_sc00052.1.g00120.1.sm.mk, Zpz_sc00472.1.g00010.1.sm.mkhc, Zpz_sc00564.1.g00030.1.sm.mkhc, Zpz_sc00165.1.g00210.1.sm.mkhc, Zpz_sc04084.1.g00030.1.am.mk, Zpz_sc01482.1.g00020.1.sm.mkhc, Zpz_sc00245.1.g00210.1.am.mk, Zpz_sc02185.1.g00080.1.sm.mkhc, Zpz_sc00020.1.g00960.1.sm.mk, Zpz_sc00741.1.g00100.1.sm.mk, Zpz_sc00354.1.g00080.1.am.mk,
Zpz_sc02344.1.g00100.1.am.mk, Zpz_sc00844.1.g00070.1.am.mkhc, Zpz_sc02955.1.g00020.1.am.mk, Zpz_sc00318.1.g00080.1.sm.mkhc, Zpz_sc01632.1.g00110.1.sm.mk, Zpz_sc01017.1.g00200.1.sm.mkhc, Zpz_sc03582.1.g00030.1.am.mk, Zpz_sc04446.1.g00030.1.am.mk, Zpz_sc00167.1.g00340.1.sm.mkhc, Zpz_sc00449.1.g00150.1.am.mk, Zpz_sc00172.1.g00380.1.sm.mkhc, Zpz_sc02947.1.g00110.1.sm.mk, Zpz_sc01324.1.g00080.1.sm.mk, Zpz_sc03486.1.g00050.1.sm.mkhc, Zpz_sc00945.1.g00020.1.am.mkhc, Zpz_sc03399.1.g00010.1.sm.mkhc, Zpz_sc00045.1.g00030.1.sm.mkhc, Zpz_sc00778.1.g00040.1.sm.mk, Zpz_sc00167.1.g00010.1.am.mk, Zpz_sc00276.1.g00210.1.am.mk, Zpz_sc01093.1.g00100.1.sm.mkhc, Zpz_sc00587.1.g00150.1.am.mkhc, Zpz_sc01612.1.g00080.1.am.mk, Zpz_sc02973.1.g00060.1.am.mk, Zpz_sc01579.1.g00080.1.sm.mkhc,
Zpz_sc01556.1.g00040.1.am.mk, Zpz_sc01470.1.g00120.1.sm.mkhc, Zpz_sc00998.1.g00080.1.am.mk, Zpz_sc02620.1.g00030.1.sm.mkhc, Zpz_sc01058.1.g00090.1.sm.mkhc, Zpz_sc01591.1.g00030.1.sm.mk, Zpz_sc02256.1.g00030.1.sm.mkhc, Zpz_sc00077.1.g00680.1.am.mkhc, Zpz_sc02374.1.g00030.1.sm.mk, Zpz_sc02688.1.g00060.1.am.mk, Zpz_sc03735.1.g00050.1.am.mk, Zpz_sc00007.1.g01110.1.am.mk, Zpz_sc05174.1.g00010.1.sm.mk, Zpz_sc00192.1.g00040.1.am.mk, Zpz_sc04223.1.g00040.1.sm.mkhc, Zpz_sc00661.1.g00360.1.sm.mkhc, Zpz_sc00168.1.g00520.1.sm.mkhc, Zpz_sc01871.1.g00050.1.sm.mkhc, Zpz_sc00691.1.g00090.1.am.mkhc, Zpz_sc00390.1.g00110.1.sm.mkhc, Zpz_sc00579.1.g00410.1.am.mk, Zpz_sc00018.1.g00860.1.sm.mkhc, Zpz_sc00957.1.g00070.1.sm.mk, Zpz_sc01045.1.g00170.1.am.mk, Zpz_sc00944.1.g00110.1.sm.mkhc,
Zpz_sc03569.1.g00030.1.am.mk, Zpz_sc01833.1.g00010.1.sm.mk, Zpz_sc01044.1.g00010.1.am.mkhc, Zpz_sc00194.1.g00110.1.am.mk, Zpz_sc04629.1.g00020.1.am.mk, Zpz_sc00426.1.g00200.1.sm.mkhc, Zpz_sc00469.1.g00030.1.am.mk, Zpz_sc03939.1.g00030.1.am.mk, Zpz_sc00220.1.g00050.1.sm.mkhc, Zpz_sc03507.1.g00030.1.sm.mk, Zpz_sc01070.1.g00130.1.am.mk, Zpz_sc01897.1.g00050.1.sm.mk, Zpz_sc02012.1.g00110.1.sm.mkhc, Zpz_sc03724.1.g00020.1.am.mk, Zpz_sc03837.1.g00070.1.sm.mk, Zpz_sc02666.1.g00110.1.sm.mk, Zpz_sc01912.1.g00090.1.sm.mk, Zpz_sc00187.1.g00370.1.es.mkhc, Zpz_sc00084.1.g00580.1.am.mk, Zpz_sc01222.1.g00210.1.sm.mkhc, Zpz_sc01408.1.g00150.1.sm.mk, Zpz_sc01402.1.g00130.1.am.mk, Zpz_sc01579.1.g00130.1.sm.mkhc, Zpz_sc00036.1.g00080.1.am.mk, Zpz_sc03696.1.g00030.1.sm.mk,
Zpz_sc00030.1.g00060.1.sm.mk, Zpz_sc00011.1.g00930.1.sm.mkhc, Zpz_sc00455.1.g00010.1.sm.mkhc, Zpz_sc00782.1.g00290.1.sm.mk, Zpz_sc00004.1.g01130.1.sm.mkhc, Zpz_sc00064.1.g00150.1.sm.mk, Zpz_sc00043.1.g00250.1.am.mk, Zpz_sc00341.1.g00380.1.am.mkhc, Zpz_sc01416.1.g00020.1.am.mk, Zpz_sc00895.1.g00010.1.am.mk, Zpz_sc00406.1.g00280.1.am.mk, Zpz_sc00479.1.g00010.1.sm.mk, Zpz_sc00767.1.g00010.1.sm.mkhc, Zpz_sc01928.1.g00010.1.sm.mk, Zpz_sc00991.1.g00010.1.am.mk, Zpz_sc01311.1.g00070.1.am.mk, Zpz_sc00865.1.g00180.1.am.mk, Zpz_sc00165.1.g00610.1.am.mk, Zpz_sc00015.1.g00280.1.am.mkhc, Zpz_sc01220.1.g00200.1.sm.mk, Zpz_sc00205.1.g00090.1.am.mk, Zpz_sc01106.1.g00010.1.am.mk, Zpz_sc03689.1.g00070.1.sm.mkhc, Zpz_sc01406.1.g00020.1.am.mk, Zpz_sc00030.1.g00090.1.sm.mk,
Zpz_sc02597.1.g00090.1.am.mk, Zpz_sc00764.1.g00240.1.am.mk, Zpz_sc01221.1.g00120.1.am.mk, Zpz_sc04302.1.g00060.1.am.mk, Zpz_sc03113.1.g00010.1.sm.mkhc, Zpz_sc01269.1.g00040.1.sm.mk, Zpz_sc03750.1.g00050.1.am.mk, Zpz_sc00070.1.g00270.1.sm.mkhc, Zpz_sc00218.1.g00090.1.am.mk, Zpz_sc00867.1.g00050.1.sm.mk, Zpz_sc00003.1.g00200.1.am.mk, Zpz_sc02059.1.g00100.1.am.mk, Zpz_sc00346.1.g00280.1.am.mk, Zpz_sc04106.1.g00010.1.am.mk, Zpz_sc03360.1.g00030.1.sm.mkhc, Zpz_sc01678.1.g00060.1.am.mk, Zpz_sc01591.1.g00130.1.sm.mkhc, Zpz_sc01119.1.g00040.1.sm.mkhc, Zpz_sc05744.1.g00010.1.am.mk, Zpz_sc00143.1.g00190.1.sm.mk, Zpz_sc02665.1.g00010.1.am.mk, Zpz_sc01576.1.g00200.1.sm.mk, Zpz_sc00306.1.g00270.1.sm.mk, Zpz_sc00007.1.g00340.1.sm.mkhc, Zpz_sc07825.1.g00020.1.am.mk,
Zpz_sc01696.1.g00140.1.am.mk, Zpz_sc02314.1.g00020.1.sm.mkhc, Zpz_sc02508.1.g00050.1.sm.mkhc, Zpz_sc03369.1.g00020.1.am.mk, Zpz_sc03467.1.g00030.1.am.mkhc, Zpz_sc01190.1.g00210.1.am.mk, Zpz_sc02089.1.g00080.1.sm.mkhc, Zpz_sc03018.1.g00130.1.sm.mk, Zpz_sc00003.1.g00730.1.am.mk, Zpz_sc00585.1.g00300.1.am.mk, Zpz_sc00210.1.g00450.1.am.mk, Zpz_sc00080.1.g00190.1.sm.mk, Zpz_sc00253.1.g00370.1.am.mk, Zpz_sc00017.1.g00250.1.sm.mkhc, Zpz_sc00684.1.g00140.1.am.mk, Zpz_sc00445.1.g00100.1.am.mk, Zpz_sc06200.1.g00020.1.sm.mkhc, Zpz_sc00587.1.g00130.1.sm.mkhc, Zpz_sc02337.1.g00010.1.am.mk, Zpz_sc00003.1.g00650.1.am.mk, Zpz_sc02028.1.g00050.1.am.mkhc, Zpz_sc00157.1.g00510.1.am.mk, Zpz_sc01414.1.g00040.1.sm.mkhc, Zpz_sc00161.1.g00490.1.am.mk, Zpz_sc00351.1.g00010.1.am.mk,
Zpz_sc02301.1.g00070.1.sm.mk, Zpz_sc00064.1.g00390.1.am.mkhc, Zpz_sc03396.1.g00030.1.am.mk, Zpz_sc00637.1.g00080.1.am.mk, Zpz_sc03783.1.g00040.1.am.mkhc, Zpz_sc00007.1.g00040.1.am.mkhc, Zpz_sc01072.1.g00120.1.sm.mkhc, Zpz_sc00055.1.g00610.1.sm.mkhc, Zpz_sc01103.1.g00180.1.am.mkhc, Zpz_sc01146.1.g00060.1.am.mk, Zpz_sc00339.1.g00340.1.sm.mkhc, Zpz_sc01641.1.g00020.1.sm.mkhc, Zpz_sc03952.1.g00010.1.am.mk, Zpz_sc00007.1.g01160.1.sm.mkhc, Zpz_sc02372.1.g00020.1.am.mk, Zpz_sc04873.1.g00040.1.sm.mk, Zpz_sc01368.1.g00040.1.sm.mk, Zpz_sc00220.1.g00180.1.am.mkhc, Zpz_sc00120.1.g00560.1.sm.mkhc, Zpz_sc02317.1.g00170.1.am.mk, Zpz_sc02672.1.g00040.1.am.mk, Zpz_sc05157.1.g00020.1.sm.mkhc, Zpz_sc03727.1.g00040.1.am.mk, Zpz_sc03583.1.g00050.1.am.mk, Zpz_sc00163.1.g00140.1.am.mkhc,
Zpz_sc00466.1.g00270.1.sm.mk, Zpz_sc01364.1.g00110.1.am.mk, Zpz_sc00041.1.g00150.1.sm.mk, Zpz_sc00919.1.g00040.1.am.mk, Zpz_sc00121.1.g00020.1.sm.mkhc, Zpz_sc00016.1.g00780.1.am.mk, Zpz_sc00261.1.g00570.1.sm.mkhc, Zpz_sc02244.1.g00090.1.sm.mk, Zpz_sc01025.1.g00040.1.am.mk, Zpz_sc00793.1.g00100.1.sm.mk, Zpz_sc00623.1.g00150.1.am.mk, Zpz_sc07918.1.g00010.1.am.mk, Zpz_sc00060.1.g00760.1.am.mk, Zpz_sc00883.1.g00080.1.am.mk, Zpz_sc00017.1.g01330.1.am.mk, Zpz_sc00652.1.g00320.1.am.mkhc, Zpz_sc03496.1.g00020.1.am.mk, Zpz_sc01267.1.g00060.1.sm.mkhc, Zpz_sc01190.1.g00230.1.am.mk, Zpz_sc00156.1.g00130.1.am.mk, Zpz_sc00475.1.g00200.1.am.mk, Zpz_sc02078.1.g00060.1.sm.mk, Zpz_sc03203.1.g00100.1.am.mk, Zpz_sc01176.1.g00130.1.am.mkhc, Zpz_sc02953.1.g00020.1.es.mkhc,
Zpz_sc00150.1.g00220.1.am.mk, Zpz_sc06823.1.g00010.1.am.mk, Zpz_sc05189.1.g00010.1.sm.mkhc, Zpz_sc00262.1.g00070.1.am.mkhc, Zpz_sc00982.1.g00170.1.sm.mk, Zpz_sc00243.1.g00180.1.sm.mk, Zpz_sc01333.1.g00040.1.am.mk, Zpz_sc03873.1.g00050.1.sm.mkhc, Zpz_sc01928.1.g00130.1.sm.mkhc, Zpz_sc00785.1.g00010.1.am.mk, Zpz_sc00292.1.g00050.1.am.mk, Zpz_sc01793.1.g00140.1.sm.mkhc, Zpz_sc00131.1.g00130.1.am.mk, Zpz_sc01019.1.g00220.1.sm.mkhc, Zpz_sc00529.1.g00260.1.am.mk, Zpz_sc00526.1.g00190.1.am.mk, Zpz_sc00315.1.g00460.1.sm.mkhc, Zpz_sc00242.1.g00350.1.sm.mk, Zpz_sc01331.1.g00030.1.am.mk, Zpz_sc01023.1.g00030.1.sm.mkhc, Zpz_sc04961.1.g00020.1.am.mk, Zpz_sc00784.1.g00050.1.sm.mkhc, Zpz_sc00986.1.g00160.1.am.mk, Zpz_sc04431.1.g00010.1.sm.mkhc, Zpz_sc01862.1.g00070.1.sm.mkhc,
Zpz_sc01801.1.g00120.1.sm.mk, Zpz_sc00002.1.g01550.1.am.mkhc, Zpz_sc00556.1.g00150.1.sm.mkhc, Zpz_sc00008.1.g00500.1.am.mk, Zpz_sc00375.1.g00300.1.am.mk, Zpz_sc00901.1.g00080.1.sm.mk, Zpz_sc01518.1.g00020.1.sm.mkhc, Zpz_sc01446.1.g00040.1.am.mk, Zpz_sc00970.1.g00130.1.sm.mkhc, Zpz_sc00391.1.g00240.1.sm.mkhc, Zpz_sc00382.1.g00080.1.sm.mkhc, Zpz_sc00556.1.g00230.1.am.mkhc, Zpz_sc01310.1.g00170.1.am.mkhc, Zpz_sc01734.1.g00080.1.am.mk, Zpz_sc00547.1.g00020.1.am.mk, Zpz_sc00581.1.g00040.1.am.mk, Zpz_sc02711.1.g00040.1.sm.mkhc, Zpz_sc00031.1.g00880.1.sm.mk, Zpz_sc00916.1.g00270.1.sm.mk, Zpz_sc02094.1.g00010.1.sm.mk, Zpz_sc00039.1.g00700.1.sm.mkhc, Zpz_sc02947.1.g00030.1.sm.mk, Zpz_sc01930.1.g00170.1.sm.mk, Zpz_sc02613.1.g00030.1.am.mkhc, Zpz_sc02633.1.g00090.1.am.mkhc,
Zpz_sc00769.1.g00080.1.am.mk, Zpz_sc01783.1.g00080.1.sm.mkhc, Zpz_sc00530.1.g00160.1.am.mkhc, Zpz_sc00074.1.g00060.1.sm.mk, Zpz_sc02354.1.g00020.1.sm.mk, Zpz_sc01346.1.g00130.1.sm.mk, Zpz_sc01042.1.g00290.1.am.mk, Zpz_sc00820.1.g00100.1.sm.mkhc, Zpz_sc00208.1.g00360.1.sm.mk, Zpz_sc00724.1.g00050.1.sm.mkhc, Zpz_sc00764.1.g00300.1.am.mk, Zpz_sc01178.1.g00120.1.sm.mkhc, Zpz_sc00591.1.g00250.1.sm.mk, Zpz_sc01068.1.g00030.1.sm.mkhc, Zpz_sc00275.1.g00260.1.sm.mkhc, Zpz_sc02489.1.g00080.1.am.mk, Zpz_sc02508.1.g00090.1.am.mk, Zpz_sc00295.1.g00200.1.am.mk, Zpz_sc01750.1.g00030.1.sm.mk, Zpz_sc01660.1.g00110.1.sm.mk, Zpz_sc00713.1.g00270.1.am.mk, Zpz_sc03455.1.g00060.1.am.mk, Zpz_sc00897.1.g00190.1.am.mk, Zpz_sc00001.1.g00840.1.am.mk, Zpz_sc00046.1.g00660.1.sm.mkhc,
Zpz_sc00898.1.g00070.1.am.mk, Zpz_sc01176.1.g00030.1.am.mk, Zpz_sc05260.1.g00010.1.am.mk, Zpz_sc04154.1.g00020.1.am.mk, Zpz_sc00127.1.g00490.1.sm.mk, Zpz_sc00004.1.g01200.1.am.mk, Zpz_sc00497.1.g00230.1.sm.mkhc, Zpz_sc04749.1.g00030.1.sm.mkhc, Zpz_sc00875.1.g00020.1.am.mk, Zpz_sc00243.1.g00020.1.sm.mkhc, Zpz_sc01899.1.g00010.1.am.mk, Zpz_sc00043.1.g00120.1.am.mk, Zpz_sc01304.1.g00090.1.sm.mk, Zpz_sc00236.1.g00120.1.am.mkhc, Zpz_sc03485.1.g00020.1.am.mk, Zpz_sc05044.1.g00010.1.es.mkhc, Zpz_sc03375.1.g00010.1.sm.mkhc, Zpz_sc04926.1.g00010.1.am.mk, Zpz_sc00313.1.g00030.1.am.mk, Zpz_sc00457.1.g00030.1.sm.mkhc, Zpz_sc01205.1.g00250.1.am.mk, Zpz_sc00259.1.g00100.1.sm.mkhc, Zpz_sc00360.1.g00240.1.sm.mk, Zpz_sc01920.1.g00020.1.am.mk, Zpz_sc01883.1.g00040.1.sm.mk,
Zpz_sc01894.1.g00120.1.am.mk, Zpz_sc01432.1.g00010.1.sm.mk, Zpz_sc00727.1.g00030.1.am.mk, Zpz_sc03653.1.g00040.1.sm.mk, Zpz_sc00659.1.g00250.1.sm.mk, Zpz_sc01229.1.g00160.1.sm.mk, Zpz_sc00979.1.g00090.1.sm.mk, Zpz_sc02094.1.g00020.1.sm.mkhc, Zpz_sc00145.1.g00370.1.sm.mkhc, Zpz_sc01338.1.g00030.1.sm.mkhc, Zpz_sc00165.1.g00620.1.am.mk, Zpz_sc00090.1.g00370.1.am.mk, Zpz_sc00941.1.g00030.1.sm.mkhc, Zpz_sc00410.1.g00220.1.sm.mk, Zpz_sc00395.1.g00260.1.am.mk, Zpz_sc02371.1.g00120.1.sm.mkhc, Zpz_sc00088.1.g00390.1.am.mkhc, Zpz_sc03374.1.g00020.1.am.mk, Zpz_sc01211.1.g00080.1.sm.mkhc, Zpz_sc00239.1.g00120.1.sm.mk, Zpz_sc00257.1.g00290.1.sm.mkhc, Zpz_sc00763.1.g00190.1.sm.mk, Zpz_sc00226.1.g00010.1.am.mk, Zpz_sc00414.1.g00090.1.sm.mkhc, Zpz_sc02198.1.g00050.1.am.mk,
Zpz_sc00817.1.g00260.1.am.mk, Zpz_sc00017.1.g00030.1.sm.mk, Zpz_sc00079.1.g00060.1.sm.mkhc, Zpz_sc00865.1.g00030.1.am.mkhc, Zpz_sc02381.1.g00030.1.sm.mkhc, Zpz_sc00976.1.g00030.1.am.mk, Zpz_sc00149.1.g00640.1.sm.mkhc, Zpz_sc00916.1.g00220.1.sm.mk, Zpz_sc00398.1.g00050.1.sm.mk, Zpz_sc04088.1.g00020.1.am.mk, Zpz_sc01738.1.g00030.1.sm.mkhc, Zpz_sc00161.1.g00260.1.am.mk, Zpz_sc01437.1.g00100.1.sm.mkhc, Zpz_sc01119.1.g00100.1.am.mk, Zpz_sc00898.1.g00100.1.sm.mk, Zpz_sc00836.1.g00100.1.sm.mkhc, Zpz_sc00853.1.g00060.1.am.mk, Zpz_sc00220.1.g00310.1.sm.mkhc, Zpz_sc00609.1.g00290.1.am.mk, Zpz_sc00435.1.g00240.1.am.mk, Zpz_sc00546.1.g00070.1.am.mk, Zpz_sc02312.1.g00050.1.am.mk, Zpz_sc00278.1.g00460.1.sm.mkhc, Zpz_sc03853.1.g00040.1.am.mk, Zpz_sc00791.1.g00140.1.sm.mkhc
